Organism: Anaerotruncus massiliensis (ex Liu et al. 2021). Proteins placed by automatic annotation (unreviewed entries).

Sub-pathway: L-tryptophan from chorismate
Step 5 of 5: tryptophan synthase (EC 4.2.1.20). Genes: trpA (D4A47_02480, A0A498CP07), trpB (D4A47_02485, A0A498CP15), D4A47_09100 (A0A498CQC2)
  (1S,2R)-1-C-(indol-3-yl)glycerol 3-phosphate + L-serine = D-glyceraldehyde 3-phosphate + L-tryptophan + H2O [RHEA:10532]

Pathway: L-tryptophan biosynthesis (amino-acid biosynthesis) in Anaerotruncus massiliensis (ex Liu et al. 2021).
